LPS core biosynthesis in Pedobacter suwonensis

Class: Bacterial outer membrane biogenesis. Proteins placed by automatic annotation (unreviewed entries).

Member: lipid IVA 3-deoxy-D-manno-octulosonic acid transferase (EC 2.4.99.12). Genes: SAMN04488511_11720 (A0A1I0TYY2)
  lipid IVA (E. coli) + CMP-3-deoxy-beta-D-manno-octulosonate = alpha-Kdo-(2->6)-lipid IVA (E. coli) + CMP + H(+) [RHEA:28066]
